Organism: Setaria italica
Source: PlantRegMap
Method: promoter motif matches that lie in conserved elements or pass the FunTFBS conservation filter

Targets with a functional binding site (FunTFBS) (13):
Seita.1G349900 Seita.2G417700 Seita.3G187800 Seita.3G382800 Seita.5G013900 Seita.5G054600 Seita.5G239900 Seita.8G017800 Seita.8G073000 Seita.9G023200 Seita.9G083300 Seita.9G295500 Seita.9G530800

Targets with a motif in a conserved element (44):
Seita.1G324900, Seita.2G170600, Seita.2G409000, Seita.3G069300, Seita.3G100800, Seita.3G154100, Seita.3G236200, Seita.3G251400, Seita.3G257900, Seita.3G287500, Seita.3G290500, Seita.4G020100, Seita.4G059300, Seita.4G288000, Seita.5G049000, Seita.5G090100, Seita.5G178600, Seita.5G243500, Seita.5G275500, Seita.5G275600, Seita.5G284700, Seita.5G341000, Seita.5G342000, Seita.5G366900, Seita.5G461200,
Seita.6G127500, Seita.6G164900, Seita.6G194600, Seita.6G222800, Seita.6G254000, Seita.7G049700, Seita.7G188300, Seita.7G256300, Seita.7G266200, Seita.8G153200, Seita.9G053700, Seita.9G122100, Seita.9G122200, Seita.9G124800, Seita.9G390300, Seita.9G451200, Seita.9G562100, Seita.J006000, Seita.J008800

Regulon: Seita.9G165600 targets
